Organism: Mycobacterium europaeum. Proteins placed by automatic annotation (unreviewed entries).

Sub-pathway: pyridoxine 5'-phosphate from D-erythrose 4-phosphate
Step 3 of 5: phosphoserine transaminase (EC 2.6.1.52). Genes: serC (BN000_00419, A0A0U1CY39)
  O-phospho-L-serine + 2-oxoglutarate = 3-phosphooxypyruvate + L-glutamate [RHEA:14329]
  4-(phosphooxy)-L-threonine + 2-oxoglutarate = (R)-3-hydroxy-2-oxo-4-phosphooxybutanoate + L-glutamate [RHEA:16573]

Pathway: pyridoxine 5'-phosphate biosynthesis (cofactor biosynthesis) in Mycobacterium europaeum.
